Base excision repair - Sulfurimonas diazotrophicus
KEGG pathway sdiz03410
Organism: Sulfurimonas diazotrophicus (Prokaryotes > Bacteria > Campylobacterota > Sulfurimonas)
Genes are placed on KEGG's reference pathway by orthology. The organism may not use every step.
Only part of this genome's gene assignments is listed here.
Class: Genetic Information Processing > Replication and repair

Genes:
  nfo (WCY31_11235): deoxyribonuclease IV [K01151; EC 3.1.21.2]
  ligA (WCY31_04395): DNA ligase (NAD+) [K01972; EC 6.5.1.2]
  ung (WCY31_09455): uracil-DNA glycosylase [K03648; EC 3.2.2.27]
  recJ (WCY31_12315): single-stranded-DNA-specific exonuclease [K07462; EC 3.1.-.-]
  nth (WCY31_07260): endonuclease III [K10773; EC 3.2.2.-, 4.2.99.18]
  WCY31_06725: uracil-DNA glycosylase [K21929; EC 3.2.2.27]
